Organism: Phaeocystidibacter luteus. Proteins placed by automatic annotation (unreviewed entries).

Sub-pathway: (S)-dihydroorotate from bicarbonate
Step 1 of 3: carbamoyl-phosphate synthase (glutamine-hydrolyzing) (EC 6.3.5.5); glutaminase (EC 3.5.1.2). Genes: carA (F8C67_11095, A0A6N6RED3)
  hydrogencarbonate + L-glutamine + 2 ATP + H2O = carbamoyl phosphate + L-glutamate + 2 ADP + phosphate + 2 H(+) [RHEA:18633]
  L-glutamine + H2O = L-glutamate + NH4(+) [RHEA:15889]
Step 2 of 3: aspartate carbamoyltransferase (EC 2.1.3.2). Genes: pyrB (F8C67_03400, A0A6N6RMI4)
  carbamoyl phosphate + L-aspartate = N-carbamoyl-L-aspartate + phosphate + H(+) [RHEA:20013]

Sub-pathway: orotate from (S)-dihydroorotate (quinone route)
Step 1 of 1: dihydroorotate dehydrogenase (quinone) (EC 1.3.5.2). Genes: pyrD (F8C67_01260, A0A6N6RLF0)
  (S)-dihydroorotate + a quinone = orotate + a quinol [RHEA:30187]

Sub-pathway: UMP from orotate
Step 1 of 2: orotate phosphoribosyltransferase (EC 2.4.2.10). Genes: pyrE (F8C67_13145, A0A6N6RFL1)
  orotidine 5'-phosphate + diphosphate = orotate + 5-phospho-alpha-D-ribose 1-diphosphate [RHEA:10380]
Step 2 of 2: orotidine-5'-phosphate decarboxylase (EC 4.1.1.23). Genes: pyrF (F8C67_09285, A0A6N6RF11)
  orotidine 5'-phosphate + H(+) = UMP + CO2 [RHEA:11596]

Pathway: UMP biosynthesis via de novo pathway (pyrimidine metabolism) in Phaeocystidibacter luteus.
